One subsystem of 2763664.3 (emmamglass/ProbioticsAndWomensHealth), a genome-scale metabolic model of Jutongia hominis: 4 reactions and 1 gene.
The model file names no subsystems; reactions are grouped by the subsystem or pathway that their identifiers have in BiGG, VMH, KEGG or MetaCyc, so a group may be only a fragment of its pathway.
The model names genes by KEGG entries, such as cmiu:B1H56_09150. These are probably homologs, not this organism's own genes.

1. Glycochenodeoxycholate amidohydrolase, EC 3.5.1.24
   Glycochenodeoxycholate + H2O <=> Chenodiol + Glycine  (cytosol)
   Genes: cmiu:B1H56_09150

2. Glycocholate amidohydrolase, EC 3.5.1.24
   Glycocholate + H2O <=> Cholate + Glycine  (cytosol)
   Genes: cmiu:B1H56_09150

3. Taurocholate amidohydrolase, EC 3.5.1.24
   Taurocholate + H2O <=> Taurine + Cholate  (cytosol)
   Genes: cmiu:B1H56_09150

4. chenodeoxycholoyltaurine amidohydrolase, EC 3.5.1.24, 3.5.1.74
   Taurochenodeoxycholate + H2O <=> Taurine + Chenodiol  (cytosol)
   Genes: cmiu:B1H56_09150

Subsystem: Primary bile acid biosynthesis